KBase model GCF_000316575.1: Exchange and demand reactions
Organism: Calothrix sp. PCC 7507
94 reactions.

Boundary reactions, extracellular space, leaves the system: Gly-Gln; Amylotriose; BET; Gly-Cys; L-Aspartate; L-methionine R-oxide; Sulfoacetate; Deoxyguanosine; hexanesulfonate; Gly-Met; Taurine; Thymidine; Spermidine; Maltohexaose; L-Cysteate; Inosine; gly-asp-L; Vitamin B12; Deoxycytidine; Gly-Phe; Thyminose; Isethionate; D-Methionine; Hg2+; Maltose; Nitrite; MOPS; Ala-His; Adenosine; Uridine; Cys-Gly; H2S2O3; L-Glutamine; Ala-Gln; L-Valine; Cd2+; BIOT; Cbl; L-alanylglycine; Ala-Leu; L-Methionine S-oxide; L-Glutamate; L-Arabinose; Pb; L-Methionine; Arsenate; CO2; Vitamin B12r; Gly-Tyr; methanesulfonate; ala-L-asp-L; Gly-Leu; ala-L-glu-L; Nitrate; gly-glu-L; Cytidine; Deoxyadenosine; met-L-ala-L; Deoxyinosine; L-Leucine; 4-Hydroxy-benzylalcohol; D-Ribose; Arsenite; gly-pro-L; PPi; Putrescine; L-Proline; Deoxyuridine; ethanesulfonate; L-Isoleucine; L-Lactate; butanesulfonate; ala-L-Thr-L; gly-asn-L; Citrate.
Boundary reactions, extracellular space, both ways: Ca2+; O2; H+; Sulfate; Cl-; Mn2+; fe3; K+; Co2+; Phosphate; Cu2+; Zn2+; Mg; D-Glucose; NH3; Na+; H2O.
Boundary reactions, cytosol, leaves the system: Biomass; glycogen(n-1).